Organism: Asparagus officinalis
Source: MapMan bin assignment (PLAZA 5.0)

Genes assigned to this bin (1):
- evm.TU.AsparagusV1_03.1853.V1.1

MapMan bin: Coenzyme metabolism > phylloquinone biosynthesis > 1,4-dihydroxy-2-naphtoate-phytyltransferase (MenA/ABC4)
Identifier: 7.14.7
Parent bin: Coenzyme metabolism > phylloquinone biosynthesis
